L-methionine biosynthesis via de novo pathway in Pediococcus claussenii ATCC BAA-344

Class: Amino-acid biosynthesis. Proteins placed by automatic annotation (unreviewed entries).

Sub-pathway: L-homoserine from L-aspartate
Step 1 of 3: aspartate kinase (EC 2.7.2.4). Genes: PECL_153 (G8PEU7)
  L-aspartate + ATP = 4-phospho-L-aspartate + ADP [RHEA:23776]
Step 2 of 3: aspartate-semialdehyde dehydrogenase (EC 1.2.1.11). Genes: asd (PECL_145, G8PET9)
  L-aspartate 4-semialdehyde + phosphate + NADP(+) = 4-phospho-L-aspartate + NADPH + H(+) [RHEA:24284]

Sub-pathway: L-methionine from L-homocysteine (MetE route)
Step 1 of 1: 5-methyltetrahydropteroyltriglutamate--homocysteine S-methyltransferase (EC 2.1.1.14). Genes: metE (PECL_306, G8PAQ9)
  5-methyltetrahydropteroyltri-L-glutamate + L-homocysteine = tetrahydropteroyltri-L-glutamate + L-methionine [RHEA:21196]
